# Sphingolipid metabolism - Boseongicola sp. MH-Pat-all_autometa_1-3
KEGG pathway bosg00600
Organism: Boseongicola sp. MH-Pat-all_autometa_1-3 (Prokaryotes > Bacteria > Alphaproteobacteria > Boseongicola)
Genes are placed on KEGG's reference pathway by orthology. The organism may not use every step.
Only part of this genome's gene assignments is listed here.
Class: Metabolism > Lipid metabolism

Reactions
- Digalactosylceramide => Galactosylceramide. Digalactosylceramide + H2O <=> Galactosylceramide + D-Galactose (R04019, EC 3.2.1.22). Catalysed by alpha-galactosidase: melA (GKR98_02360).
- alpha-D-Galactosyl-(1->4)-beta-D-galactosyl-(1->4)-beta-D-glucosyl-(1<->1)-ceramide => Lactosylceramide. alpha-D-Galactosyl-(1->4)-beta-D-galactosyl-(1->4)-beta-D-glucosyl-(1<->1)-ceramide + H2O <=> D-Galactose + Lactosylceramide (R03618, EC 3.2.1.22). Catalysed by alpha-galactosidase: melA.
